UMP biosynthesis via de novo pathway in Ancylobacter aquaticus

Class: Pyrimidine metabolism. Proteins placed by automatic annotation (unreviewed entries).

Sub-pathway: (S)-dihydroorotate from bicarbonate
Step 1 of 3: carbamoyl-phosphate synthase (glutamine-hydrolyzing) (EC 6.3.5.5); glutaminase (EC 3.5.1.2). Genes: carA (EV667_2830, A0A4R1I0Y3)
  hydrogencarbonate + L-glutamine + 2 ATP + H2O = carbamoyl phosphate + L-glutamate + 2 ADP + phosphate + 2 H(+) [RHEA:18633]
  L-glutamine + H2O = L-glutamate + NH4(+) [RHEA:15889]
Step 1 of 3: carbamoyl-phosphate synthase (glutamine-hydrolyzing) (EC 6.3.5.5); carbamoyl-phosphate synthase (ammonia) (EC 6.3.4.16). Genes: carB (EV667_2833, A0A4R1I5T7)
  hydrogencarbonate + L-glutamine + 2 ATP + H2O = carbamoyl phosphate + L-glutamate + 2 ADP + phosphate + 2 H(+) [RHEA:18633]
  hydrogencarbonate + NH4(+) + 2 ATP = carbamoyl phosphate + 2 ADP + phosphate + 2 H(+) [RHEA:18029]
Step 2 of 3: aspartate carbamoyltransferase (EC 2.1.3.2). Genes: pyrB (EV667_1952, A0A4R1HYR9)
  carbamoyl phosphate + L-aspartate = N-carbamoyl-L-aspartate + phosphate + H(+) [RHEA:20013]

Sub-pathway: orotate from (S)-dihydroorotate (quinone route)
Step 1 of 1: dihydroorotate dehydrogenase (quinone) (EC 1.3.5.2). Genes: EV667_0641 (A0A4R1IAC0)
  (S)-dihydroorotate + a quinone = orotate + a quinol [RHEA:30187]

Sub-pathway: UMP from orotate
Step 1 of 2: orotate phosphoribosyltransferase (EC 2.4.2.10). Genes: pyrE (EV667_2213, A0A431QTR1)
  orotidine 5'-phosphate + diphosphate = orotate + 5-phospho-alpha-D-ribose 1-diphosphate [RHEA:10380]
Step 2 of 2: orotidine-5'-phosphate decarboxylase (EC 4.1.1.23). Genes: pyrF (EV667_0201, A0A4R1I8H1)
  orotidine 5'-phosphate + H(+) = UMP + CO2 [RHEA:11596]
